S-adenosyl-L-methionine biosynthesis in Acinetobacter venetianus RAG-1 = CIP 110063

Class: Amino-acid biosynthesis. Proteins placed by automatic annotation (unreviewed entries).

Sub-pathway: S-adenosyl-L-methionine from L-methionine
Step 1 of 1: methionine adenosyltransferase (EC 2.5.1.6). Genes: metK (F959_01725, N8YJE3)
  L-methionine + ATP + H2O = S-adenosyl-L-methionine + phosphate + diphosphate [RHEA:21080]
